Pyruvate metabolism in Streptomyces rochei NRRL B 2410
Subsystem of EMBL GEMs Streptomyces rochei NRRL B 2410, a genome-scale metabolic model of Streptomyces rochei NRRL B 2410. It holds 15 reactions and 17 genes.
The model file names no subsystems; reactions are grouped by the subsystem or pathway that their identifiers have in BiGG, VMH, KEGG or MetaCyc, so a group may be only a fragment of its pathway.

1. Acetate kinase (ACKr), EC 2.7.2.15
   Acetate + ATP <-> Acetyl phosphate + ADP  (cytosol)
   Genes: WP_019326807.1

2. Phosphotransacetylase (PTAr), EC 2.3.1.8
   Acetyl-CoA + Phosphate <-> Acetyl phosphate + CoA  (cytosol)
   Genes: WP_086878016.1

3. Acetyl-CoA synthetase (ACS), EC 6.2.1.1
   Acetate + ATP + CoA -> Acetyl-CoA + AMP + Diphosphate  (cytosol)
   Genes: P7W03_RS06790 or acs

4. Acetaldehyde dehydrogenase (acetylating) (ACALD), EC 1.2.1.10
   Acetaldehyde + CoA + NAD+ <-> Acetyl-CoA + H+ + NADH  (cytosol)
   Genes: WP_086877969.1

5. D-Lactaldehyde NAD+ oxidoreductase (glutathione-formylating) (LALDO)
   Reduced glutathione + D-Lactaldehyde + NAD+ <-> H+ + (R)-S-Lactoylglutathione + NADH  (cytosol)
   Genes: P7W03_RS08390 or WP_086877814.1

6. D-lactate dehydrogenase (LDH_D), EC 1.1.1.28
   D-Lactate + NAD+ <-> H+ + NADH + Pyruvate  (cytosol)
   Genes: P7W03_RS10555

7. Pyruvate formate lyase (PFL), EC 2.3.1.54
   CoA + Pyruvate -> Acetyl-CoA + Formate  (cytosol)
   Genes: pflB or (pflB and pflA)

8. Pyruvate flavodoxin oxidoreductase (PFOR), EC 1.2.7.-, 1.2.7.1
   CoA + H+ + Pyruvate + Flavodoxin (oxidized) - obsolete -> Acetyl-CoA + CO2 + Flavodoxin (reduced) - obsolete  (cytosol)
   Genes: P7W03_RS08040 and WP_019327703.1

9. Pyruvate synthase (POR5)
   CoA + 2 Flavodoxin semi oxidized + Pyruvate -> Acetyl-CoA + CO2 + 2 Flavodoxin reduced + H+  (cytosol)

10. Pyruvate Oxidase (2) (POX2)
   H+ + H2O + 1.5 O2 + Phosphate + Pyruvate -> Acetyl phosphate + CO2 + 2 Hydrogen peroxide  (cytosol)
   Genes: WP_086878747.1

11. Pyruvate decarboxylase (PYRDC), EC 4.1.1.1
   H+ + Pyruvate -> Acetaldehyde + CO2  (cytosol)
   Genes: P7W03_RS08390

12. Alcohol dehydrogenase  reverse rxn  acetaldehyde   ethanol (ALCD2ir), EC 1.1.1.71
   Acetaldehyde + H+ + NADH -> Ethanol + NAD+  (cytosol)
   Genes: WP_019331086.1 or WP_086876811.1

13. Alcohol dehydrogenase (ethanol) (ALCD2x), EC 1.1.1.71
   Ethanol + NAD+ <-> Acetaldehyde + H+ + NADH  (cytosol)
   Genes: WP_019331086.1 or P7W03_RS08390 or WP_086876811.1

14. L LACD (L_LACD)
   L-Lactate + 2 Ferricytochrome c -> Pyruvate + 2 Ferrocytochrome c C42H53FeN8O6S2  (cytosol)
   Genes: WP_086877913.1

15. Oxaloacetate decarboxylase (OAADC), EC 4.1.1.3
   H+ + Oxaloacetate -> CO2 + Pyruvate  (cytosol)
   Genes: WP_029393494.1